Selenocysteinyl-tRNA(Sec) biosynthesis in Aestuariispira insulae

Class: Aminoacyl-tRNA biosynthesis. Proteins placed by automatic annotation (unreviewed entries).

Sub-pathway: L-seryl-tRNA(Sec) from L-serine and tRNA(Sec)
Step 1 of 1: serine--tRNA ligase (EC 6.1.1.11). Genes: serS (DFP90_104318, A0A3D9HNG3)
  tRNA(Sec) + L-serine + ATP = L-seryl-tRNA(Sec) + AMP + diphosphate + H(+) [RHEA:42580]
  tRNA(Ser) + L-serine + ATP = L-seryl-tRNA(Ser) + AMP + diphosphate + H(+) [RHEA:12292]
